Organism: Parabacteroides distasonis ATCC 8503. Proteins placed by automatic annotation (unreviewed entries).

Member: methylenetetrahydrofolate reductase (NADH) (EC 1.5.1.54); methylenetetrahydrofolate reductase [NAD(P)H] (EC 1.5.1.20). Genes: BDI_1777 (A6LCV8)
  (6S)-5-methyl-5,6,7,8-tetrahydrofolate + NAD(+) = (6R)-5,10-methylene-5,6,7,8-tetrahydrofolate + NADH + H(+) [RHEA:19821]

Pathway: tetrahydrofolate interconversion (one-carbon metabolism) in Parabacteroides distasonis ATCC 8503.
